L-isoleucine biosynthesis in Trema orientale

Class: Amino-acid biosynthesis. Proteins placed by automatic annotation (unreviewed entries).

Sub-pathway: 2-oxobutanoate from L-threonine
Step 1 of 1: threonine ammonia-lyase (EC 4.3.1.19). Genes: TorOMR1 (TorRG33x02_026230, A0A2P5FVM7)
  L-threonine = 2-oxobutanoate + NH4(+) [RHEA:22108]

Sub-pathway: L-isoleucine from 2-oxobutanoate
Step 1 of 4: acetolactate synthase (EC 2.2.1.6). Genes: TorRG33x02_252490 (A0A2P5DFQ6)
  2 pyruvate + H(+) = (2S)-2-acetolactate + CO2 [RHEA:25249]
Step 2 of 4: ketol-acid reductoisomerase (NADP(+)) (EC 1.1.1.86); ketol-acid reductoisomerase [NAD(P)(+)] (EC 1.1.1.383). Genes: TorRG33x02_076840 (A0A2P5FF27)
  (2R)-2,3-dihydroxy-3-methylbutanoate + NADP(+) = (2S)-2-acetolactate + NADPH + H(+) [RHEA:22068]
  (2R,3R)-2,3-dihydroxy-3-methylpentanoate + NADP(+) = (S)-2-ethyl-2-hydroxy-3-oxobutanoate + NADPH + H(+) [RHEA:13493]
Step 3 of 4: dihydroxy-acid dehydratase (EC 4.2.1.9). Genes: TorRG33x02_250740 (A0A2P5DHU7)
  (2R)-2,3-dihydroxy-3-methylbutanoate = 3-methyl-2-oxobutanoate + H2O [RHEA:24809]
  (2R,3R)-2,3-dihydroxy-3-methylpentanoate = (S)-3-methyl-2-oxopentanoate + H2O [RHEA:27694]

Not placed at a step:
Other members. Genes: TorRG33x02_328440 (A0A2P5B9T5), TorRG33x02_086770 (A0A2P5FCL3)
